Riboflavin/FAD biosynthesis in Jannaschia CCS1

Genome GCF_000013565.1 (Alphaproteobacteria); 9 of 12 orthologous groups present.

- ribA, GTP cyclohydrolase II (COG0807; EC 3.5.4.25): JANN_RS02125 (WP_011453542.1, 357 aa), JANN_RS17305 (WP_011456533.1, 376 aa)
  GTP + 4 H2O = 2,5-diamino-6-hydroxy-4-(5-phosphoribosylamino)-pyrimidine + formate + 2 phosphate + 3 H(+)
- ArfB, 2-amino-5-formylamino-6-ribosylaminopyrimidin-4-one 5'-monophosphate deformylase (COG1402; EC 3.5.1.102): JANN_RS07490 (WP_011454602.1, 261 aa)
  2-amino-5-formylamino-6-(5-phospho-D-ribosylamino)pyrimidin-4(3H)-one + H2O = 2,5-diamino-6-(1-D-ribosylamino)pyrimidin-4(3H)-one 5'-phosphate + formate + H(+)
- RibD1, Diaminohydroxyphosphoribosylaminopyrimidine deaminase (COG0117; EC 3.5.4.26): JANN_RS17340 (WP_011456540.1, 365 aa)
  2,5-diamino-6-hydroxy-4-(5-phosphoribosylamino)-pyrimidine + H2O + H(+) = 5-amino-6-(5-phospho-D-ribosylamino)uracil + NH4(+)
- RibD2, 5-amino-6-(5-phosphoribosylamino)uracil reductase (COG1985; EC 1.1.1.193): JANN_RS17340 (WP_011456540.1, 365 aa)
  5-amino-6-(5-phospho-D-ribitylamino)uracil + NADP(+) = 5-amino-6-(5-phospho-D-ribosylamino)uracil + NADPH + H(+)
- RibB, 3,4-dihydroxy-2-butanone 4-phosphate synthase (COG0108; EC 4.1.99.12): JANN_RS17305 (WP_011456533.1, 376 aa)
  D-ribulose 5-phosphate = (2S)-2-hydroxy-3-oxobutyl phosphate + formate + H(+)
- RibE, 6,7-dimethyl-8-ribityllumazine synthase (COG0054; EC 2.5.1.78): JANN_RS17300 (WP_011456532.1, 178 aa)
  (2S)-2-hydroxy-3-oxobutyl phosphate + 5-amino-6-(D-ribitylamino)uracil = 6,7-dimethyl-8-(1-D-ribityl)lumazine + phosphate + 2 H2O + H(+)
- RibC, Riboflavin synthase (COG0307; EC 2.5.1.9): JANN_RS17320 (WP_011456536.1, 196 aa)
  2 6,7-dimethyl-8-(1-D-ribityl)lumazine + H(+) = 5-amino-6-(D-ribitylamino)uracil + riboflavin
- RibF1, FAD synthase (COG0196; EC 2.7.7.2): JANN_RS17050 (WP_011456484.1, 307 aa)
  FMN + ATP + H(+) = FAD + diphosphate
- RibL, FAD synthase (COG0615; EC 2.7.7.2): JANN_RS04160 (WP_044007278.1, 152 aa)
  FMN + ATP + H(+) = FAD + diphosphate
Not found in this genome: gch3 (COG2429), RibCA (COG1731), RifK (COG1339)
